Regulon: Cucsa.213830 targets (part 3 of 4)
Species: Cucumis sativus
Database: PlantRegMap
Method: promoter scan with the factor's binding motif, no further support

Genes with the motif in their promoter, continued:
Cucsa.177160, Cucsa.177180, Cucsa.177220, Cucsa.177230, Cucsa.177310, Cucsa.177350, Cucsa.177380, Cucsa.177390, Cucsa.177400, Cucsa.177430, Cucsa.177510, Cucsa.177560, Cucsa.177570, Cucsa.177620, Cucsa.177660, Cucsa.177670, Cucsa.177690, Cucsa.177890, Cucsa.178090, Cucsa.178140, Cucsa.178160, Cucsa.178170, Cucsa.178200, Cucsa.178270, Cucsa.178280,
Cucsa.178290, Cucsa.178300, Cucsa.178330, Cucsa.178360, Cucsa.178410, Cucsa.178420, Cucsa.178430, Cucsa.178460, Cucsa.178470, Cucsa.178480, Cucsa.178490, Cucsa.178530, Cucsa.178570, Cucsa.178580, Cucsa.178600, Cucsa.178660, Cucsa.178690, Cucsa.178710, Cucsa.178770, Cucsa.178870, Cucsa.178890, Cucsa.178910, Cucsa.178940, Cucsa.178970, Cucsa.179040,
Cucsa.179240, Cucsa.179450, Cucsa.179650, Cucsa.179670, Cucsa.179680, Cucsa.179700, Cucsa.179830, Cucsa.179840, Cucsa.179880, Cucsa.179930, Cucsa.179950, Cucsa.179960, Cucsa.180010, Cucsa.180050, Cucsa.180120, Cucsa.180150, Cucsa.180180, Cucsa.180190, Cucsa.180200, Cucsa.180210, Cucsa.180430, Cucsa.180460, Cucsa.180470, Cucsa.180530, Cucsa.180550,
Cucsa.180560, Cucsa.180610, Cucsa.180630, Cucsa.180640, Cucsa.180690, Cucsa.180730, Cucsa.180980, Cucsa.181000, Cucsa.181010, Cucsa.181020, Cucsa.181110, Cucsa.181120, Cucsa.181140, Cucsa.181160, Cucsa.181190, Cucsa.181210, Cucsa.181480, Cucsa.181690, Cucsa.181720, Cucsa.181750, Cucsa.181770, Cucsa.181780, Cucsa.181800, Cucsa.181820, Cucsa.181830,
Cucsa.181900, Cucsa.181940, Cucsa.181950, Cucsa.181990, Cucsa.182000, Cucsa.182050, Cucsa.182060, Cucsa.182070, Cucsa.182090, Cucsa.182120, Cucsa.182160, Cucsa.182170, Cucsa.182190, Cucsa.182210, Cucsa.182420, Cucsa.182620, Cucsa.182630, Cucsa.182660, Cucsa.182670, Cucsa.182680, Cucsa.183300, Cucsa.183350, Cucsa.183410, Cucsa.183650, Cucsa.184270,
Cucsa.184340, Cucsa.184370, Cucsa.184380, Cucsa.184420, Cucsa.184520, Cucsa.184560, Cucsa.184610, Cucsa.184660, Cucsa.184670, Cucsa.184680, Cucsa.184720, Cucsa.184810, Cucsa.184820, Cucsa.184830, Cucsa.184860, Cucsa.184880, Cucsa.184960, Cucsa.185020, Cucsa.185030, Cucsa.185100, Cucsa.185120, Cucsa.185130, Cucsa.185140, Cucsa.185210, Cucsa.185230,
Cucsa.185330, Cucsa.185390, Cucsa.185440, Cucsa.185480, Cucsa.185510, Cucsa.185530, Cucsa.185550, Cucsa.185590, Cucsa.185610, Cucsa.185620, Cucsa.185630, Cucsa.185650, Cucsa.185660, Cucsa.185700, Cucsa.185710, Cucsa.185790, Cucsa.185800, Cucsa.185820, Cucsa.185850, Cucsa.185880, Cucsa.185890, Cucsa.185900, Cucsa.185930, Cucsa.186180, Cucsa.186200,
Cucsa.187010, Cucsa.187430, Cucsa.187470, Cucsa.187490, Cucsa.187500, Cucsa.187710, Cucsa.187910, Cucsa.188110, Cucsa.188180, Cucsa.188400, Cucsa.188690, Cucsa.188900, Cucsa.189100, Cucsa.189330, Cucsa.189380, Cucsa.189390, Cucsa.189400, Cucsa.189410, Cucsa.189420, Cucsa.189440, Cucsa.189460, Cucsa.189470, Cucsa.189490, Cucsa.189540, Cucsa.189550,
Cucsa.189580, Cucsa.189800, Cucsa.190400, Cucsa.190800, Cucsa.191620, Cucsa.191660, Cucsa.192080, Cucsa.192100, Cucsa.192110, Cucsa.192140, Cucsa.192160, Cucsa.192190, Cucsa.192210, Cucsa.192220, Cucsa.192230, Cucsa.192260, Cucsa.192270, Cucsa.192300, Cucsa.192400, Cucsa.192460, Cucsa.192470, Cucsa.192480, Cucsa.192520, Cucsa.192540, Cucsa.192550,
Cucsa.192560, Cucsa.192570, Cucsa.192650, Cucsa.192660, Cucsa.192690, Cucsa.192700, Cucsa.192720, Cucsa.192980, Cucsa.193030, Cucsa.193040, Cucsa.193050, Cucsa.193060, Cucsa.193080, Cucsa.193100, Cucsa.193200, Cucsa.193210, Cucsa.193290, Cucsa.193320, Cucsa.193340, Cucsa.193360, Cucsa.193380, Cucsa.193390, Cucsa.193420, Cucsa.193460, Cucsa.193660,
Cucsa.193860, Cucsa.193880, Cucsa.193890, Cucsa.193910, Cucsa.193920, Cucsa.193940, Cucsa.193950, Cucsa.193960, Cucsa.193980, Cucsa.193990, Cucsa.194040, Cucsa.194050, Cucsa.194060, Cucsa.194120, Cucsa.194170, Cucsa.194210, Cucsa.194230, Cucsa.194250, Cucsa.194260, Cucsa.194290, Cucsa.194310, Cucsa.194320, Cucsa.194360, Cucsa.195010, Cucsa.195020,
Cucsa.195050, Cucsa.195090, Cucsa.195100, Cucsa.195140, Cucsa.195170, Cucsa.195180, Cucsa.195200, Cucsa.195210, Cucsa.195640, Cucsa.195650, Cucsa.195660, Cucsa.195690, Cucsa.195740, Cucsa.195750, Cucsa.195770, Cucsa.195790, Cucsa.195800, Cucsa.196250, Cucsa.196270, Cucsa.196280, Cucsa.196310, Cucsa.196340, Cucsa.196460, Cucsa.196520, Cucsa.196540,
Cucsa.196590, Cucsa.196600, Cucsa.196610, Cucsa.196630, Cucsa.196660, Cucsa.196720, Cucsa.196790, Cucsa.196810, Cucsa.196850, Cucsa.196860, Cucsa.196890, Cucsa.196900, Cucsa.196920, Cucsa.196940, Cucsa.196950, Cucsa.196990, Cucsa.197030, Cucsa.197050, Cucsa.197080, Cucsa.197090, Cucsa.197120, Cucsa.197130, Cucsa.197160, Cucsa.197170, Cucsa.197190,
Cucsa.197210, Cucsa.197330, Cucsa.197420, Cucsa.197440, Cucsa.197480, Cucsa.197510, Cucsa.197540, Cucsa.197560, Cucsa.197590, Cucsa.197610, Cucsa.197650, Cucsa.197700, Cucsa.197730, Cucsa.197780, Cucsa.197830, Cucsa.197850, Cucsa.197920, Cucsa.197930, Cucsa.197950, Cucsa.197960, Cucsa.198010, Cucsa.198030, Cucsa.198090, Cucsa.198100, Cucsa.198190,
Cucsa.198340, Cucsa.198350, Cucsa.198360, Cucsa.198380, Cucsa.198410, Cucsa.198460, Cucsa.198480, Cucsa.198550, Cucsa.198560, Cucsa.198640, Cucsa.198650, Cucsa.198720, Cucsa.198780, Cucsa.198810, Cucsa.198860, Cucsa.198870, Cucsa.198920, Cucsa.198970, Cucsa.198990, Cucsa.199030, Cucsa.199060, Cucsa.199070, Cucsa.199080, Cucsa.199520, Cucsa.199730,
Cucsa.199840, Cucsa.199850, Cucsa.199880, Cucsa.199910, Cucsa.199940, Cucsa.199950, Cucsa.199970, Cucsa.199980, Cucsa.200000, Cucsa.200010, Cucsa.200020, Cucsa.200030, Cucsa.200060, Cucsa.200080, Cucsa.200180, Cucsa.200190, Cucsa.200210, Cucsa.200220, Cucsa.200270, Cucsa.200350, Cucsa.200400, Cucsa.200410, Cucsa.200430, Cucsa.201080, Cucsa.201130,
Cucsa.201140, Cucsa.201200, Cucsa.201290, Cucsa.201340, Cucsa.201360, Cucsa.201400, Cucsa.201430, Cucsa.201450, Cucsa.201460, Cucsa.201470, Cucsa.201490, Cucsa.201510, Cucsa.201710, Cucsa.201740, Cucsa.201770, Cucsa.201780, Cucsa.201790, Cucsa.201820, Cucsa.201920, Cucsa.201940, Cucsa.201980, Cucsa.202040, Cucsa.202050, Cucsa.202100, Cucsa.202120,
Cucsa.202140, Cucsa.202160, Cucsa.202180, Cucsa.202260, Cucsa.202280, Cucsa.202290, Cucsa.202320, Cucsa.202330, Cucsa.202340, Cucsa.202350, Cucsa.202430, Cucsa.202510, Cucsa.202540, Cucsa.202560, Cucsa.202590, Cucsa.203590, Cucsa.203800, Cucsa.204630, Cucsa.204830, Cucsa.204920, Cucsa.204930, Cucsa.204950, Cucsa.204960, Cucsa.204980, Cucsa.205010,
Cucsa.205070, Cucsa.205100, Cucsa.205120, Cucsa.205190, Cucsa.205210, Cucsa.205220, Cucsa.205250, Cucsa.205260, Cucsa.205270, Cucsa.205320, Cucsa.205340, Cucsa.205360, Cucsa.205380, Cucsa.205450, Cucsa.205480, Cucsa.205520, Cucsa.205590, Cucsa.205630, Cucsa.205650, Cucsa.205670, Cucsa.205780, Cucsa.206000, Cucsa.206600, Cucsa.206810, Cucsa.206880,
Cucsa.206900, Cucsa.206910, Cucsa.206920, Cucsa.206960, Cucsa.206990, Cucsa.207040, Cucsa.207280, Cucsa.207290, Cucsa.207350, Cucsa.207360, Cucsa.207400, Cucsa.207450, Cucsa.207460, Cucsa.207570, Cucsa.207620, Cucsa.207650, Cucsa.207660, Cucsa.207680, Cucsa.207690, Cucsa.207700, Cucsa.208330, Cucsa.209130, Cucsa.209340, Cucsa.209350, Cucsa.209360,
Cucsa.209570, Cucsa.210180, Cucsa.210990, Cucsa.212230, Cucsa.212250, Cucsa.212310, Cucsa.212340, Cucsa.212380, Cucsa.212420, Cucsa.212430, Cucsa.212470, Cucsa.212490, Cucsa.212510, Cucsa.212560, Cucsa.212590, Cucsa.212620, Cucsa.212630, Cucsa.212650, Cucsa.212680, Cucsa.212790, Cucsa.212820, Cucsa.212860, Cucsa.212920, Cucsa.212940, Cucsa.213020,
Cucsa.213080, Cucsa.213090, Cucsa.213100, Cucsa.213110, Cucsa.213130, Cucsa.213150, Cucsa.213240, Cucsa.213330, Cucsa.213340, Cucsa.213360, Cucsa.213370, Cucsa.213380, Cucsa.213400, Cucsa.213420, Cucsa.213440, Cucsa.213470, Cucsa.213490, Cucsa.213500, Cucsa.213520, Cucsa.213570, Cucsa.213580, Cucsa.213630, Cucsa.213680, Cucsa.213700, Cucsa.213710,
Cucsa.213720, Cucsa.213730, Cucsa.213760, Cucsa.213820, Cucsa.213830, Cucsa.213840, Cucsa.213860, Cucsa.214860, Cucsa.215290, Cucsa.215300, Cucsa.215310, Cucsa.217760, Cucsa.217780, Cucsa.217790, Cucsa.217820, Cucsa.217840, Cucsa.217910, Cucsa.217940, Cucsa.217960, Cucsa.218010, Cucsa.218120, Cucsa.218140, Cucsa.218150, Cucsa.218170, Cucsa.218190,
Cucsa.218200, Cucsa.218250, Cucsa.218280, Cucsa.218300, Cucsa.218340, Cucsa.218370, Cucsa.218380, Cucsa.218450, Cucsa.218510, Cucsa.218580, Cucsa.218630, Cucsa.218690, Cucsa.218700, Cucsa.218720, Cucsa.218730, Cucsa.218740, Cucsa.218750, Cucsa.218780, Cucsa.218790, Cucsa.218810, Cucsa.218830, Cucsa.218840, Cucsa.218900, Cucsa.218960, Cucsa.219010,
Cucsa.219020, Cucsa.219160, Cucsa.219190, Cucsa.219200, Cucsa.219210, Cucsa.219220, Cucsa.219230, Cucsa.219260, Cucsa.219280, Cucsa.219330, Cucsa.219350, Cucsa.219370, Cucsa.219390, Cucsa.219420, Cucsa.219440, Cucsa.219480, Cucsa.219490, Cucsa.219530, Cucsa.219580, Cucsa.219600, Cucsa.219620, Cucsa.219630, Cucsa.219680, Cucsa.219720, Cucsa.219740,
Cucsa.219750, Cucsa.219780, Cucsa.219870, Cucsa.219880, Cucsa.219890, Cucsa.219900, Cucsa.219910, Cucsa.219940, Cucsa.219960, Cucsa.219970, Cucsa.219980, Cucsa.220010, Cucsa.220020, Cucsa.220050, Cucsa.220060, Cucsa.220080, Cucsa.220100, Cucsa.220120, Cucsa.220290, Cucsa.220350, Cucsa.220360, Cucsa.220370, Cucsa.220580, Cucsa.223020, Cucsa.223450,
Cucsa.224260, Cucsa.226870, Cucsa.226880, Cucsa.226900, Cucsa.227400, Cucsa.228010, Cucsa.228070, Cucsa.228080, Cucsa.228090, Cucsa.228100, Cucsa.228220, Cucsa.228320, Cucsa.228370, Cucsa.228380, Cucsa.228410, Cucsa.228420, Cucsa.228440, Cucsa.228470, Cucsa.228480, Cucsa.228490, Cucsa.228510, Cucsa.228720, Cucsa.228740, Cucsa.228750, Cucsa.228760,
Cucsa.228790, Cucsa.228810, Cucsa.229230, Cucsa.229250, Cucsa.229670, Cucsa.229710, Cucsa.230520, Cucsa.230780, Cucsa.231590, Cucsa.231840, Cucsa.231890, Cucsa.231940, Cucsa.232040, Cucsa.232050, Cucsa.232060, Cucsa.232070, Cucsa.232090, Cucsa.232110, Cucsa.232140, Cucsa.232150, Cucsa.232180, Cucsa.232190, Cucsa.232290, Cucsa.232300, Cucsa.232320,
Cucsa.232370, Cucsa.232380, Cucsa.232390, Cucsa.232430, Cucsa.232440, Cucsa.232460, Cucsa.232530, Cucsa.232550, Cucsa.232570, Cucsa.232580, Cucsa.232590, Cucsa.232600, Cucsa.232610, Cucsa.232620, Cucsa.232630, Cucsa.232720, Cucsa.232730, Cucsa.232740, Cucsa.232760, Cucsa.232770, Cucsa.232780, Cucsa.232880, Cucsa.232930, Cucsa.232950, Cucsa.233160,
Cucsa.234050, Cucsa.234080, Cucsa.234110, Cucsa.234140, Cucsa.234150, Cucsa.234160, Cucsa.234200, Cucsa.234230, Cucsa.234240, Cucsa.234250, Cucsa.234270, Cucsa.234290, Cucsa.234300, Cucsa.234320, Cucsa.234330, Cucsa.234340, Cucsa.234350, Cucsa.234360, Cucsa.234370, Cucsa.234390, Cucsa.234590, Cucsa.234800, Cucsa.234860, Cucsa.234870, Cucsa.235110,
Cucsa.235510, Cucsa.235520, Cucsa.235590, Cucsa.235620, Cucsa.235680, Cucsa.235690, Cucsa.235700, Cucsa.235780, Cucsa.235810, Cucsa.235820, Cucsa.235830, Cucsa.236060, Cucsa.236090, Cucsa.236100, Cucsa.236120, Cucsa.236180, Cucsa.236380, Cucsa.236400, Cucsa.236460, Cucsa.236480, Cucsa.236520, Cucsa.236530, Cucsa.236550, Cucsa.236560, Cucsa.236570,
Cucsa.236600, Cucsa.236610, Cucsa.236930, Cucsa.236950, Cucsa.236970, Cucsa.237010, Cucsa.237020, Cucsa.237070, Cucsa.237150, Cucsa.237160, Cucsa.237190, Cucsa.237200, Cucsa.237240, Cucsa.237260, Cucsa.237300, Cucsa.237350, Cucsa.237360, Cucsa.237390, Cucsa.237440, Cucsa.237560, Cucsa.237600, Cucsa.237620, Cucsa.237670, Cucsa.237690, Cucsa.237700,
Cucsa.237790, Cucsa.237830, Cucsa.237930, Cucsa.237950, Cucsa.238000, Cucsa.238050, Cucsa.238080, Cucsa.238090, Cucsa.238110, Cucsa.238150, Cucsa.238190, Cucsa.238220, Cucsa.238300, Cucsa.238380, Cucsa.238430, Cucsa.238460, Cucsa.238490, Cucsa.238500, Cucsa.238760, Cucsa.239200, Cucsa.239210, Cucsa.239230, Cucsa.239250, Cucsa.239330, Cucsa.239350,
Cucsa.239360, Cucsa.239390, Cucsa.239430, Cucsa.239460, Cucsa.239470, Cucsa.239530, Cucsa.239540, Cucsa.239590, Cucsa.239600, Cucsa.239630, Cucsa.239640, Cucsa.239670, Cucsa.239710, Cucsa.239720, Cucsa.239760, Cucsa.239820, Cucsa.239880, Cucsa.239910, Cucsa.239950, Cucsa.240170, Cucsa.240180, Cucsa.240210, Cucsa.240220, Cucsa.240270, Cucsa.240280,
Cucsa.240310, Cucsa.240320, Cucsa.240370, Cucsa.240390, Cucsa.240400, Cucsa.240470, Cucsa.240490, Cucsa.240520, Cucsa.240650, Cucsa.240660, Cucsa.240680, Cucsa.240700, Cucsa.240750, Cucsa.240760, Cucsa.240780, Cucsa.240790, Cucsa.240830, Cucsa.240910, Cucsa.240940, Cucsa.241010, Cucsa.241030, Cucsa.241050, Cucsa.241080, Cucsa.241110, Cucsa.241120,
Cucsa.241190, Cucsa.241200, Cucsa.241220, Cucsa.241240, Cucsa.241310, Cucsa.241360, Cucsa.241420, Cucsa.241460, Cucsa.241470, Cucsa.241490, Cucsa.241510, Cucsa.241570, Cucsa.241610, Cucsa.241650, Cucsa.241670, Cucsa.241680, Cucsa.241690, Cucsa.241760, Cucsa.241780, Cucsa.241840, Cucsa.241850, Cucsa.241860, Cucsa.241870, Cucsa.241880, Cucsa.241900,
Cucsa.241910, Cucsa.241940, Cucsa.241950, Cucsa.241970, Cucsa.241980, Cucsa.242040, Cucsa.242130, Cucsa.242160, Cucsa.242190, Cucsa.242250, Cucsa.242280, Cucsa.242290, Cucsa.242330, Cucsa.242400, Cucsa.242420, Cucsa.242470, Cucsa.242520, Cucsa.242550, Cucsa.242570, Cucsa.242580, Cucsa.242590, Cucsa.242620, Cucsa.242650, Cucsa.242660, Cucsa.242670,
Cucsa.242690, Cucsa.242730, Cucsa.242740, Cucsa.242760, Cucsa.242790, Cucsa.242840, Cucsa.242850, Cucsa.242860, Cucsa.242870, Cucsa.242880, Cucsa.242910, Cucsa.242920, Cucsa.242940, Cucsa.242970, Cucsa.242980, Cucsa.243590, Cucsa.243990, Cucsa.244190, Cucsa.244210, Cucsa.244220, Cucsa.244230, Cucsa.244250, Cucsa.244270, Cucsa.244290, Cucsa.244320,
Cucsa.244330, Cucsa.244350, Cucsa.244430, Cucsa.244460, Cucsa.244480, Cucsa.244590, Cucsa.244600, Cucsa.244620, Cucsa.244650, Cucsa.244660, Cucsa.244670, Cucsa.244680, Cucsa.244690, Cucsa.245360, Cucsa.245370, Cucsa.245620, Cucsa.245640, Cucsa.245650, Cucsa.245870, Cucsa.246950, Cucsa.246960, Cucsa.247040, Cucsa.247080, Cucsa.247290, Cucsa.247530,
Cucsa.247750, Cucsa.247770, Cucsa.247780, Cucsa.247800, Cucsa.247820, Cucsa.247850, Cucsa.247880, Cucsa.248320, Cucsa.248350, Cucsa.248400, Cucsa.248410, Cucsa.248440, Cucsa.248550, Cucsa.248570, Cucsa.248580, Cucsa.248590, Cucsa.248610, Cucsa.248810, Cucsa.248830, Cucsa.248860, Cucsa.248870, Cucsa.248910, Cucsa.248960, Cucsa.248990, Cucsa.249030,
Cucsa.249050, Cucsa.249070, Cucsa.249290, Cucsa.249300, Cucsa.249310, Cucsa.249320, Cucsa.249350, Cucsa.249380, Cucsa.249400, Cucsa.249420, Cucsa.249630, Cucsa.249940, Cucsa.249950, Cucsa.250000, Cucsa.250010, Cucsa.250050, Cucsa.250070, Cucsa.250090, Cucsa.250100, Cucsa.250150, Cucsa.250200, Cucsa.250230, Cucsa.250240, Cucsa.250250, Cucsa.250310,
Cucsa.250320, Cucsa.250330, Cucsa.250340, Cucsa.250360, Cucsa.250370, Cucsa.250380, Cucsa.250400, Cucsa.250440, Cucsa.250480, Cucsa.250560, Cucsa.250570, Cucsa.250580, Cucsa.250600, Cucsa.250850, Cucsa.250860, Cucsa.250900, Cucsa.250920, Cucsa.250970, Cucsa.251010, Cucsa.251020, Cucsa.251030, Cucsa.251040, Cucsa.251080, Cucsa.251100, Cucsa.251110,
Cucsa.251120, Cucsa.251140, Cucsa.251190, Cucsa.251230, Cucsa.251310, Cucsa.251340, Cucsa.251350, Cucsa.251360, Cucsa.251420, Cucsa.251450, Cucsa.251480, Cucsa.251490, Cucsa.251500, Cucsa.251550, Cucsa.251580, Cucsa.251630, Cucsa.251640, Cucsa.251650, Cucsa.251670, Cucsa.251690, Cucsa.251740, Cucsa.251770, Cucsa.251780, Cucsa.251820, Cucsa.251830,
Cucsa.251840, Cucsa.251900, Cucsa.251950, Cucsa.251970, Cucsa.251990, Cucsa.252000, Cucsa.252060, Cucsa.252080, Cucsa.252090, Cucsa.252130, Cucsa.252170, Cucsa.252210, Cucsa.252230, Cucsa.252290, Cucsa.252340, Cucsa.252370, Cucsa.252430, Cucsa.252440, Cucsa.252530, Cucsa.252550, Cucsa.252580, Cucsa.252620, Cucsa.252660, Cucsa.252670, Cucsa.252680,
Cucsa.252710, Cucsa.252770, Cucsa.252790, Cucsa.252810, Cucsa.252820, Cucsa.252840, Cucsa.252870, Cucsa.252880, Cucsa.252930, Cucsa.252940, Cucsa.252950, Cucsa.252980, Cucsa.252990, Cucsa.253000, Cucsa.253010, Cucsa.253040, Cucsa.253070, Cucsa.253090, Cucsa.253110, Cucsa.253140, Cucsa.253170, Cucsa.253230, Cucsa.253240, Cucsa.253320, Cucsa.253340,
Cucsa.253370, Cucsa.253400, Cucsa.253430, Cucsa.253440, Cucsa.253450, Cucsa.253460, Cucsa.253490, Cucsa.253520, Cucsa.253540, Cucsa.253570, Cucsa.253600, Cucsa.253690, Cucsa.253700, Cucsa.253710, Cucsa.253730, Cucsa.253760, Cucsa.253790, Cucsa.253800, Cucsa.253830, Cucsa.253840, Cucsa.253890, Cucsa.253900, Cucsa.253920, Cucsa.253940, Cucsa.253970,
Cucsa.254020, Cucsa.254070, Cucsa.254150, Cucsa.254160, Cucsa.254210, Cucsa.254250, Cucsa.254450, Cucsa.254470, Cucsa.254490, Cucsa.254530, Cucsa.254540, Cucsa.254560, Cucsa.254570, Cucsa.254590, Cucsa.254610, Cucsa.254630, Cucsa.254670, Cucsa.254690, Cucsa.254710, Cucsa.254720, Cucsa.254760, Cucsa.254840, Cucsa.254850, Cucsa.254860, Cucsa.254880,
Cucsa.254920, Cucsa.254960, Cucsa.254980, Cucsa.255000, Cucsa.255020, Cucsa.255040, Cucsa.255050, Cucsa.255060, Cucsa.255110, Cucsa.255130, Cucsa.255140, Cucsa.255220, Cucsa.255280, Cucsa.255290, Cucsa.255310, Cucsa.255330, Cucsa.255340, Cucsa.255380, Cucsa.255390, Cucsa.255400, Cucsa.255470, Cucsa.255480, Cucsa.255500, Cucsa.255520, Cucsa.255560,
Cucsa.255590, Cucsa.255600, Cucsa.255640, Cucsa.255680, Cucsa.255690, Cucsa.255830, Cucsa.255840, Cucsa.255850, Cucsa.255880, Cucsa.255890, Cucsa.255900, Cucsa.255940, Cucsa.255980, Cucsa.256060, Cucsa.256080, Cucsa.256130, Cucsa.256290, Cucsa.256300, Cucsa.256330, Cucsa.256340, Cucsa.256400, Cucsa.256430, Cucsa.256440, Cucsa.256450, Cucsa.256470,
Cucsa.256530, Cucsa.256540, Cucsa.256560, Cucsa.256600, Cucsa.256640, Cucsa.256700, Cucsa.256710, Cucsa.256790, Cucsa.256840, Cucsa.256910, Cucsa.256930, Cucsa.256970, Cucsa.256980, Cucsa.257020, Cucsa.257060, Cucsa.257080, Cucsa.257140, Cucsa.257150, Cucsa.257160, Cucsa.257170, Cucsa.257200, Cucsa.257240, Cucsa.257280, Cucsa.257300, Cucsa.257310,
Cucsa.257330, Cucsa.257370, Cucsa.257450, Cucsa.257500, Cucsa.257510, Cucsa.257520, Cucsa.257550, Cucsa.257570, Cucsa.257580, Cucsa.257610, Cucsa.257620, Cucsa.257630, Cucsa.257650, Cucsa.257680, Cucsa.257690, Cucsa.257710, Cucsa.257800, Cucsa.257840, Cucsa.257880, Cucsa.257910, Cucsa.257920, Cucsa.257950, Cucsa.257990, Cucsa.258140, Cucsa.258210,
Cucsa.258240, Cucsa.258290, Cucsa.258300, Cucsa.258370, Cucsa.258430, Cucsa.258460, Cucsa.258640, Cucsa.258670, Cucsa.258680, Cucsa.258700, Cucsa.258750, Cucsa.258760, Cucsa.258840, Cucsa.258850, Cucsa.258880, Cucsa.258950, Cucsa.258990, Cucsa.259000, Cucsa.259010, Cucsa.259020, Cucsa.259030, Cucsa.259060, Cucsa.259160, Cucsa.259190, Cucsa.259200,
Cucsa.259210, Cucsa.259220, Cucsa.259260, Cucsa.259270, Cucsa.259390, Cucsa.259480, Cucsa.259570, Cucsa.259580, Cucsa.259610, Cucsa.259620, Cucsa.259680, Cucsa.259700, Cucsa.259710, Cucsa.259750, Cucsa.259790, Cucsa.259800, Cucsa.259840, Cucsa.259850, Cucsa.259860, Cucsa.259870, Cucsa.259890, Cucsa.259900, Cucsa.259920, Cucsa.259930, Cucsa.259940,
Cucsa.260010, Cucsa.260030, Cucsa.260070, Cucsa.260180, Cucsa.260210, Cucsa.260220, Cucsa.260240, Cucsa.260250, Cucsa.260260, Cucsa.260270, Cucsa.260280, Cucsa.260290, Cucsa.260320, Cucsa.260330, Cucsa.260360, Cucsa.260400, Cucsa.260410, Cucsa.260440, Cucsa.260490, Cucsa.260900, Cucsa.260950, Cucsa.261210, Cucsa.261630, Cucsa.261670, Cucsa.261690,
Cucsa.261700, Cucsa.261710, Cucsa.261730, Cucsa.261760, Cucsa.261770, Cucsa.261980, Cucsa.263180, Cucsa.263200, Cucsa.263420, Cucsa.263460, Cucsa.263470, Cucsa.263480, Cucsa.263490, Cucsa.263930, Cucsa.263940, Cucsa.263950, Cucsa.263980, Cucsa.264000, Cucsa.264020, Cucsa.264040, Cucsa.264090, Cucsa.264100, Cucsa.264110, Cucsa.264530, Cucsa.264780,
Cucsa.265590, Cucsa.265610, Cucsa.265680, Cucsa.265710, Cucsa.265730, Cucsa.265780, Cucsa.265790, Cucsa.265840, Cucsa.265850, Cucsa.265900, Cucsa.265980, Cucsa.266020, Cucsa.266030, Cucsa.266060, Cucsa.266070, Cucsa.266100, Cucsa.266140, Cucsa.266160, Cucsa.266260, Cucsa.266270, Cucsa.266290, Cucsa.266300, Cucsa.266320, Cucsa.266970, Cucsa.267090,
Cucsa.267100, Cucsa.267110, Cucsa.267120, Cucsa.267170, Cucsa.267250, Cucsa.267270, Cucsa.267280, Cucsa.268920, Cucsa.268940, Cucsa.268950, Cucsa.268990, Cucsa.269000, Cucsa.269030, Cucsa.269230, Cucsa.269830, Cucsa.270030, Cucsa.270440, Cucsa.271040, Cucsa.271090, Cucsa.271110, Cucsa.271140, Cucsa.271150, Cucsa.271240, Cucsa.271250, Cucsa.271260,
Cucsa.271290, Cucsa.271310, Cucsa.271330, Cucsa.271340, Cucsa.271370, Cucsa.271430, Cucsa.271460, Cucsa.271480, Cucsa.271500, Cucsa.271540, Cucsa.271560, Cucsa.271570, Cucsa.271580, Cucsa.271630, Cucsa.271660, Cucsa.271670, Cucsa.271680, Cucsa.271700, Cucsa.271710, Cucsa.271750, Cucsa.271780, Cucsa.271800, Cucsa.271820, Cucsa.271870, Cucsa.271910,
Cucsa.271930, Cucsa.271950, Cucsa.271990, Cucsa.272040, Cucsa.272060, Cucsa.272110, Cucsa.272130, Cucsa.272180, Cucsa.272190, Cucsa.272240, Cucsa.272280, Cucsa.272360, Cucsa.272370, Cucsa.272430, Cucsa.272450, Cucsa.272460, Cucsa.272470, Cucsa.272500, Cucsa.272520, Cucsa.272530, Cucsa.273040, Cucsa.273070, Cucsa.273080, Cucsa.273090, Cucsa.273100,
Cucsa.273130, Cucsa.273150, Cucsa.273160, Cucsa.273180, Cucsa.273200, Cucsa.273270, Cucsa.273280, Cucsa.273290, Cucsa.273320, Cucsa.273330, Cucsa.273350, Cucsa.273410, Cucsa.273440, Cucsa.273470, Cucsa.273510, Cucsa.273530, Cucsa.273550, Cucsa.273580, Cucsa.273610, Cucsa.273640, Cucsa.273670, Cucsa.273690, Cucsa.273700, Cucsa.273710, Cucsa.273720,
Cucsa.273730, Cucsa.273750, Cucsa.273760, Cucsa.273900, Cucsa.273910, Cucsa.274390, Cucsa.274420, Cucsa.274430, Cucsa.274650, Cucsa.274690, Cucsa.274710, Cucsa.274730, Cucsa.274740, Cucsa.274760, Cucsa.275250, Cucsa.275360, Cucsa.275380, Cucsa.275390, Cucsa.275450, Cucsa.275480, Cucsa.275500, Cucsa.275510, Cucsa.275560, Cucsa.275690, Cucsa.275770,
Cucsa.275830, Cucsa.276050, Cucsa.276260, Cucsa.276290, Cucsa.277160, Cucsa.277190, Cucsa.277230, Cucsa.277240, Cucsa.277260, Cucsa.277270, Cucsa.277660, Cucsa.277720, Cucsa.277730, Cucsa.277760, Cucsa.277790, Cucsa.278470, Cucsa.278530, Cucsa.279490, Cucsa.279710, Cucsa.279920, Cucsa.280120, Cucsa.280210, Cucsa.280230, Cucsa.280250, Cucsa.280260,
Cucsa.280270, Cucsa.280300, Cucsa.280310, Cucsa.280320, Cucsa.280330, Cucsa.280340, Cucsa.280350, Cucsa.280390, Cucsa.280400, Cucsa.280420, Cucsa.280480, Cucsa.280490, Cucsa.280540, Cucsa.280550, Cucsa.280560, Cucsa.280570, Cucsa.280580, Cucsa.280670, Cucsa.280690, Cucsa.280700, Cucsa.280720, Cucsa.280730, Cucsa.280750, Cucsa.280760, Cucsa.280800,
Cucsa.280840, Cucsa.280850, Cucsa.280870, Cucsa.280880, Cucsa.280890, Cucsa.280910, Cucsa.280930, Cucsa.280940, Cucsa.280950, Cucsa.280960, Cucsa.280990, Cucsa.281020, Cucsa.281030, Cucsa.281040, Cucsa.281110, Cucsa.281120, Cucsa.281130, Cucsa.281450, Cucsa.281520, Cucsa.281540, Cucsa.281550, Cucsa.281560, Cucsa.281590, Cucsa.281620, Cucsa.281830,
Cucsa.281870, Cucsa.281940, Cucsa.281950, Cucsa.281960, Cucsa.281970, Cucsa.282000, Cucsa.282020, Cucsa.282030, Cucsa.282060, Cucsa.282070, Cucsa.282090, Cucsa.282100, Cucsa.282560, Cucsa.282570, Cucsa.282590, Cucsa.282620, Cucsa.282650, Cucsa.282660, Cucsa.282690, Cucsa.282720, Cucsa.282760, Cucsa.282810, Cucsa.282830, Cucsa.282850, Cucsa.282880,
Cucsa.282890, Cucsa.282900, Cucsa.282960, Cucsa.283010, Cucsa.283030, Cucsa.283070, Cucsa.283120, Cucsa.283140, Cucsa.283150, Cucsa.283190, Cucsa.283200, Cucsa.283240, Cucsa.283270, Cucsa.283280, Cucsa.283300, Cucsa.283310, Cucsa.283340, Cucsa.283390, Cucsa.283400, Cucsa.283410, Cucsa.283430, Cucsa.283470, Cucsa.283490, Cucsa.283530, Cucsa.283550,
Cucsa.283560, Cucsa.283570, Cucsa.283580, Cucsa.283590, Cucsa.283620, Cucsa.283630, Cucsa.283640, Cucsa.283650, Cucsa.283670, Cucsa.283680, Cucsa.283700, Cucsa.283710, Cucsa.283830, Cucsa.283870, Cucsa.283880, Cucsa.283920, Cucsa.284000, Cucsa.284020, Cucsa.284030, Cucsa.284040, Cucsa.284050, Cucsa.284060, Cucsa.284100, Cucsa.284110, Cucsa.284190,
Cucsa.284210, Cucsa.284230, Cucsa.284250, Cucsa.284270, Cucsa.284320, Cucsa.284330, Cucsa.284400, Cucsa.284420, Cucsa.284480, Cucsa.284560, Cucsa.284570, Cucsa.284590, Cucsa.284600, Cucsa.284610, Cucsa.284680, Cucsa.284710, Cucsa.284750, Cucsa.284770, Cucsa.284870, Cucsa.284950, Cucsa.284960, Cucsa.284980, Cucsa.285020, Cucsa.285030, Cucsa.285070,
Cucsa.285080, Cucsa.285090, Cucsa.285120, Cucsa.285130, Cucsa.285170, Cucsa.285180, Cucsa.285200, Cucsa.285210, Cucsa.285220, Cucsa.285250, Cucsa.285260, Cucsa.285270, Cucsa.285290, Cucsa.285300, Cucsa.285330, Cucsa.285340, Cucsa.285360, Cucsa.285370, Cucsa.285410, Cucsa.285420, Cucsa.285440, Cucsa.285450, Cucsa.285470, Cucsa.285530, Cucsa.285540,
Cucsa.285550, Cucsa.285570, Cucsa.285580, Cucsa.285610, Cucsa.285620, Cucsa.285650, Cucsa.285660, Cucsa.285670, Cucsa.285690, Cucsa.285700, Cucsa.285730, Cucsa.285790, Cucsa.285800, Cucsa.285820, Cucsa.285830, Cucsa.285910, Cucsa.285920, Cucsa.285930, Cucsa.285950, Cucsa.286030, Cucsa.286040, Cucsa.286080, Cucsa.286090, Cucsa.286120, Cucsa.286130,
Cucsa.286140, Cucsa.286200, Cucsa.286210, Cucsa.286220, Cucsa.286240, Cucsa.286350, Cucsa.286400, Cucsa.286470, Cucsa.286480, Cucsa.286520, Cucsa.286550, Cucsa.286560, Cucsa.286570, Cucsa.286620, Cucsa.286640, Cucsa.286660, Cucsa.286710, Cucsa.288520, Cucsa.288530, Cucsa.288680, Cucsa.288710, Cucsa.288720, Cucsa.288760, Cucsa.288770, Cucsa.288780,
Cucsa.288790, Cucsa.288830, Cucsa.288850.1, Cucsa.288860, Cucsa.288880, Cucsa.288930, Cucsa.288940, Cucsa.289050, Cucsa.289070, Cucsa.289240, Cucsa.289250, Cucsa.291260, Cucsa.291280, Cucsa.291290, Cucsa.291300, Cucsa.291310, Cucsa.291570, Cucsa.291590, Cucsa.291610, Cucsa.291630, Cucsa.291700, Cucsa.291710, Cucsa.291720, Cucsa.291770, Cucsa.291810,
Cucsa.291890, Cucsa.291900, Cucsa.292340, Cucsa.292350, Cucsa.292620, Cucsa.292660, Cucsa.292670, Cucsa.292680, Cucsa.292780, Cucsa.292790, Cucsa.292800, Cucsa.292810, Cucsa.292820, Cucsa.292840, Cucsa.292850, Cucsa.293270, Cucsa.293490, Cucsa.293950, Cucsa.295030, Cucsa.295070, Cucsa.295080, Cucsa.295140, Cucsa.295150, Cucsa.296010, Cucsa.296080
